# Protein biosynthesis > translation elongation > eEF2 mRNA-translocation factor activity > regulatory eEF2 diphthamide-modification > diphthamide biosynthesis protein (DPH1)

Organism: Salvia bowleyana
Source: MapMan bin assignment (PLAZA 5.0)

Genes assigned to this bin (2):
- SalBow1G8647
- SalBow1G0435

Identifier: 17.5.2.2.1
Parent bin: Protein biosynthesis > translation elongation > eEF2 mRNA-translocation factor activity > regulatory eEF2 diphthamide-modification
